Organism: endosymbiont of Rhynchophorus ferrugineus, genome GCF_004296495.1 (Gammaproteobacteria); 25 of 33 orthologous groups of one pathway present.

- RplB, Ribosomal protein L2 (COG0090): NARRFE1_RS00800 (WP_148708443.1, 276 aa)
- RplC, Ribosomal protein L3 (COG0087): NARRFE1_RS00785 (WP_148708440.1, 214 aa)
- RplD, Ribosomal protein L4 (COG0088): NARRFE1_RS00790 (WP_148708441.1, 202 aa)
- RplE, Ribosomal protein L5 (COG0094): NARRFE1_RS00845 (WP_232513731.1, 183 aa)
- RplF, Ribosomal protein L6P/L9E (COG0097): NARRFE1_RS00860 (WP_148708453.1, 197 aa)
- RplK, Ribosomal protein L11 (COG0080): NARRFE1_RS00735 (WP_148708430.1, 142 aa)
- RplL, Ribosomal protein L7/L12 (COG0222): NARRFE1_RS00750 (WP_148708433.1, 124 aa)
- RplM, Ribosomal protein L13 (COG0102): NARRFE1_RS00535 (WP_320409195.1, 143 aa)
- RplN, Ribosomal protein L14 (COG0093): NARRFE1_RS00835 (WP_148708449.1, 123 aa)
- RplO, Ribosomal protein L15 (COG0200): NARRFE1_RS00875 (WP_148708456.1, 144 aa)
- RplP, Ribosomal protein L16/L10AE (COG0197): NARRFE1_RS00820 (WP_148708446.1, 137 aa)
- RplQ, Ribosomal protein L17 (COG0203): NARRFE1_RS00910 (WP_148708463.1, 116 aa)
- RplR, Ribosomal protein L18 (COG0256): NARRFE1_RS00865 (WP_148708454.1, 126 aa)
- RplS, Ribosomal protein L19 (COG0335): NARRFE1_RS01030 (WP_148708486.1, 112 aa)
- RplT, Ribosomal protein L20 (COG0292): NARRFE1_RS00955 (WP_148708472.1, 115 aa)
- RplU, Ribosomal protein L21 (COG0261): NARRFE1_RS00205 (WP_148708351.1, 107 aa)
- RplV, Ribosomal protein L22 (COG0091): NARRFE1_RS00810 (WP_232513730.1, 113 aa)
- RplW, Ribosomal protein L23 (COG0089): NARRFE1_RS00795 (WP_148708442.1, 85 aa)
- RplX, Ribosomal protein L24 (COG0198): NARRFE1_RS00840 (WP_148708450.1, 75 aa)
- RplY, Ribosomal protein L25 (general stress protein Ctc) (COG1825): NARRFE1_RS00660 (WP_148708421.1, 104 aa)
- RpmA, Ribosomal protein L27 (COG0211): NARRFE1_RS00200 (WP_148708350.1, 86 aa)
- RpmE, Ribosomal protein L31 (COG0254): NARRFE1_RS00440 (WP_148708387.1, 62 aa)
- RpmH, Ribosomal protein L34 (COG0230): NARRFE1_RS01155 (WP_148708505.1, 45 aa)
- RpmI, Ribosomal protein L35 (COG0291): NARRFE1_RS00960 (WP_148708473.1, 69 aa)
- RpmJ, Ribosomal protein L36 (COG0257): NARRFE1_RS00885 (WP_148708458.1, 37 aa)
Not found in this genome: RplA (COG0081), RplI (COG0359), RplJ (COG0244), RpmB (COG0227), RpmC (COG0255), RpmD (COG1841), RpmF (COG0333), RpmG (COG0267)

Pathway or system: Ribosome 50S subunit.
